Pathway: Arginine biosynthesis - Monodelphis domestica (gray short-tailed opossum)
KEGG pathway mdo00220
Organism: Monodelphis domestica (gray short-tailed opossum) (Eukaryotes > Animals > Mammals > Didelphimorphia)
Genes are placed on KEGG's reference pathway by orthology. The organism may not use every step.
Class: Metabolism > Amino acid metabolism

[Urea cycle (module M00029, complete in this genome)]
1) Ammonia => Carbamoyl phosphate. 2 ATP + Ammonia + CO2 + H2O <=> 2 ADP + Orthophosphate + Carbamoyl phosphate (R00149, EC 6.3.4.16). Catalysed by carbamoyl-phosphate synthase (ammonia): CPS1 (100015090).
2) Carbamoyl phosphate + L-Ornithine => L-Citrulline. Carbamoyl phosphate + L-Ornithine <=> Orthophosphate + L-Citrulline (R01398, EC 2.1.3.3). Catalysed by ornithine carbamoyltransferase: OTC (100029215).
3) L-Citrulline + L-Aspartate => N-(L-Arginino)succinate. ATP + L-Citrulline + L-Aspartate <=> AMP + Diphosphate + N-(L-Arginino)succinate (R01954, EC 6.3.4.5). Catalysed by argininosuccinate synthase: ASS1 (100013289).
4) N-(L-Arginino)succinate => L-Arginine + Fumarate. N-(L-Arginino)succinate <=> Fumarate + L-Arginine (R01086, EC 4.3.2.1). Catalysed by argininosuccinate lyase: ASL (100010118).
5) L-Arginine => L-Ornithine + Urea. L-Arginine + H2O <=> L-Ornithine + Urea (R00551, EC 3.5.3.1). Catalysed by arginase: ARG2 (100023225), ARG1 (100031015).

[Ornithine-ammonia cycle (module M00978, partly present)]
1) Ammonia => L-Glutamine. ATP + L-Glutamate + Ammonia <=> ADP + Orthophosphate + L-Glutamine (R00253, EC 6.3.1.2). Catalysed by glutamine synthetase: GLUL (100017907).
2) L-Glutamine => Carbamoyl phosphate. 2 ATP + L-Glutamine + HCO3- + H2O <=> 2 ADP + Orthophosphate + L-Glutamate + Carbamoyl phosphate (R00575, EC 6.3.5.5). Catalysed by carbamoyl-phosphate synthase / aspartate carbamoyltransferase / dihydroorotase: CAD (100026061).
3) Carbamoyl phosphate => L-Citrulline. Reaction R01398 (OTC), as in step 2 of module M00029.
4) L-Citrulline => N-(L-Arginino)succinate. Reaction R01954 (ASS1), as in step 3 of module M00029.
5) N-(L-Arginino)succinate => L-Arginine. Reaction R01086 (ASL), as in step 4 of module M00029.
6) L-Arginine => CO2 + Ammonia. Reaction R13308. No gene is listed for this step.

[Further reactions]
- L-Glutamate => N-Acetyl-L-glutamate. Acetyl-CoA + L-Glutamate <=> CoA + N-Acetyl-L-glutamate (R00259, EC 2.3.1.1). Catalysed by N-acetylglutamate synthase: NAGS (100022816).
- N-Acetylornithine => L-Ornithine. N-Acetylornithine + H2O <=> Acetate + L-Ornithine (R00669, EC 3.5.1.14). Catalysed by aminoacylase: ACY1 (100031141).
- L-Glutamate <=> Ammonia. L-Glutamate + NAD+ + H2O <=> 2-Oxoglutarate + Ammonia + NADH + H+ (R00243, EC 1.4.1.3). Catalysed by glutamate dehydrogenase (NAD(P)+): 103101311, GLUD1 (100020220).
- L-Glutamate <=> Ammonia. L-Glutamate + NADP+ + H2O <=> 2-Oxoglutarate + Ammonia + NADPH + H+ (R00248, EC 1.4.1.3). Catalysed by glutamate dehydrogenase (NAD(P)+): 103101311, GLUD1.
- L-Arginine <=> L-Citrulline. 2 L-Arginine + 4 Oxygen + 3 NADPH + 3 H+ <=> 2 Nitric oxide + 2 L-Citrulline + 3 NADP+ + 4 H2O (R00557, EC 1.14.13.39). Catalysed by nitric-oxide synthase, brain: NOS1 (100013712); nitric-oxide synthase, inducible: NOS2 (100024271); nitric-oxide synthase, endothelial: NOS3 (100018035).
- L-Glutamine => Ammonia. L-Glutamine + H2O <=> L-Glutamate + Ammonia (R00256, EC 3.5.1.2, 6.3.5.5). Catalysed by glutaminase: GLS2 (100024307), GLS (100021586); carbamoyl-phosphate synthase / aspartate carbamoyltransferase / dihydroorotase: CAD.
- 2-Oxoglutarate => L-Glutamate. L-Alanine + 2-Oxoglutarate <=> Pyruvate + L-Glutamate (R00258, EC 2.6.1.2). Catalysed by alanine transaminase: GPT (100019438), GPT2 (100012906).
- 2-Oxoglutarate => L-Glutamate. L-Aspartate + 2-Oxoglutarate <=> Oxaloacetate + L-Glutamate (R00355, EC 2.6.1.1). Catalysed by aspartate aminotransferase, cytoplasmic: GOT1 (100020894), GOT1L1 (100032942); aspartate aminotransferase, mitochondrial: GOT2 (100024896).

[Modules complete in this genome]
- Urea cycle (M00029)
- Arginine biosynthesis, ornithine => arginine (M00844)
